One subsystem of AGORA2 Lachnospiraceae nov ERR171267, a genome-scale metabolic model of Lachnospiraceae nov ERR171267, version 2.01: 4 reactions and 14 genes.
Reactions are grouped by the subsystem they have in other AGORA2 strains.

- 5-Carboxymethyl-2-hydroxymuconate <=> 5-Carboxy-2-oxohept-3-enedioate in the cytoplasm. 5 carboxymethyl 2 hydroxymuconate delta isomerase (EC 5.3.3.10), encoded by ERR171267.contigs.RAST.CDS.2369.
- NAD+ + Prephenate => 3-(4-hydroxyphenyl)pyruvate + CO2 + NADH in the cytoplasm. prephenate dehydrogenase (EC 1.3.1.12), encoded by ERR171267.contigs.RAST.CDS.2943.
- 2-Oxoglutarate + L-tyrosine <=> 3-(4-hydroxyphenyl)pyruvate + L-glutamate in the cytoplasm. Tyrosine Transaminase (EC 2.6.1.1, 2.6.1.5, 2.6.1.57, 2.6.1.9), encoded by ERR171267.contigs.RAST.CDS.4832 or ERR171267.contigs.RAST.CDS.1861 or ERR171267.contigs.RAST.CDS.6109 or ERR171267.contigs.RAST.CDS.1862 or ERR171267.contigs.RAST.CDS.5066 or ERR171267.contigs.RAST.CDS.438 or ERR171267.contigs.RAST.CDS.1864 or ERR171267.contigs.RAST.CDS.4353 or ERR171267.contigs.RAST.CDS.5629 or ERR171267.contigs.RAST.CDS.6109 or ERR171267.contigs.RAST.CDS.1861 or (unknown gene and (ERR171267.contigs.RAST.CDS.6110 or ERR171267.contigs.RAST.CDS.1859 or ERR171267.contigs.RAST.CDS.1591)).
- NADP+ + Prephenate => 3-(4-hydroxyphenyl)pyruvate + CO2 + NADPH in the cytoplasm. PrephenateNADP+ oxidoreductase(decarboxylating) (EC 1.3.1.13), encoded by ERR171267.contigs.RAST.CDS.2943.

Subsystem: Tyrosine metabolism